Folate metabolism in Pirellula staleyi DSM 6068
Subsystem of AGORA2 Pirellula staleyi DSM 6068, a genome-scale metabolic model of Pirellula staleyi DSM 6068, version 2.01. It holds 19 reactions and 18 genes.
Reactions are grouped by the subsystem they have in other AGORA2 strains.

1. 4-amino-4-deoxychorismate synthase (ADCS), EC 2.6.1.85
   chorismate + L-glutamine → 4-amino-4-deoxychorismate + L-glutamate  (cytoplasm)
   Genes: PSTA_RS12965 or PSTA_RS13320 or PSTA_RS12970

2. dihydrofolate synthase (DHFS), EC 6.3.2.12
   ATP + Dihydropteroate + L-glutamate → ADP + 7,8-Dihydrofolate + proton + hydrogenphosphate  (cytoplasm)
   Genes: PSTA_RS11740 and PSTA_RS11740

3. dihydrofolate reductase (DHFOR2), EC 1.5.1.3
   7,8-Dihydrofolate + Nicotinamide adenine dinucleotide phosphate ⇌ Folate + Nicotinamide adenine dinucleotide phosphate - reduced  (cytoplasm)
   Genes: PSTA_RS05205 or PSTA_RS14780 or PSTA_RS06435

4. Dihydrofolate Reductase (DHFR), EC 1.5.1.3
   7,8-Dihydrofolate + proton + Nicotinamide adenine dinucleotide phosphate - reduced ⇌ Nicotinamide adenine dinucleotide phosphate + 5,6,7,8-Tetrahydrofolate  (cytoplasm)
   Genes: PSTA_RS05205 or PSTA_RS14780 or PSTA_RS06435

5. TetrahydrofolateL-glutamate gamma-ligase (ADP-forming) (FPGS_tm), EC 6.3.2.17
   ATP + L-glutamate + 5,6,7,8-Tetrahydrofolate → ADP + proton + hydrogenphosphate + Tetrahydrofolyl-[Glu](2)  (cytoplasm)
   Genes: PSTA_RS11740 and PSTA_RS11740

6. Folylpolyglutamate Synthetase (10Fthf) (FPGS7), EC 6.3.2.17
   10-Formyltetrahydrofolate + ATP + 4 L-glutamate → 10-formyltetrahydrofolate-[Glu](5) + ADP + 3 Water + proton + hydrogenphosphate  (cytoplasm)
   Genes: PSTA_RS11740 and PSTA_RS11740

7. alkaline phosphatase (Dihydroneopterin) (AKP1), EC 3.1.3.1
   7,8-dihydroneopterin 3-triphosphate(4-) + 3 Water → Dihydroneopterin + 2 proton + 3 hydrogenphosphate  (cytoplasm)
   Genes: PSTA_RS12285 or PSTA_RS05000 or PSTA_RS24985 or PSTA_RS15940

8. dihydropteroate synthase (DHPS), EC 2.5.1.15
   2-Amino-4-hydroxy-6-hydroxymethyl-7,8-dihydropteridine + 4-Aminobenzoate → Dihydropteroate + Water  (cytoplasm)
   Genes: PSTA_RS08580

9. 5-Formethyltetrahydrofolate Cyclo-Ligase (FTHFCL), EC 6.3.3.2
   5-formyltetrahydrofolate(2-) + ATP → ADP + 5,10-Methenyltetrahydrofolate + hydrogenphosphate  (cytoplasm)
   Genes: PSTA_RS22405

10. Methenyltetrahydrofolate Cyclohydrolase (MTHFC), EC 3.5.4.9
   Water + 5,10-Methenyltetrahydrofolate ⇌ 10-Formyltetrahydrofolate + proton  (cytoplasm)
   Genes: PSTA_RS09095 and PSTA_RS09095

11. formyltetrahydrofolate deformylase (FTHFD), EC 3.5.1.10
   10-Formyltetrahydrofolate + Water → Formate + proton + 5,6,7,8-Tetrahydrofolate  (cytoplasm)
   Genes: PSTA_RS09930

12. Methylenetetrahydrofolate Dehydrogenase (NADP) (MTHFD), EC 1.5.1.5
   5,10-Methylenetetrahydrofolate + Nicotinamide adenine dinucleotide phosphate ⇌ 5,10-Methenyltetrahydrofolate + Nicotinamide adenine dinucleotide phosphate - reduced  (cytoplasm)
   Genes: PSTA_RS09095 and PSTA_RS09095

13. 2-amino-4-hydroxy-6-hydroxymethyldihydropteridine diphosphokinase (HPPK), EC 2.7.6.3
   2-Amino-4-hydroxy-6-hydroxymethyl-7,8-dihydropteridine + ATP → 2-Amino-4-hydroxy-6-hydroxymethyl-7,8-dihydropteridine diphosphate + AMP + proton  (cytoplasm)
   Genes: PSTA_RS24120

14. dihydropteroate synthase (FOLD3), EC 2.5.1.15
   2-Amino-4-hydroxy-6-hydroxymethyl-7,8-dihydropteridine diphosphate + 4-Aminobenzoate → Dihydropteroate + Diphosphate  (cytoplasm)
   Genes: PSTA_RS08580

15. methylenetetrahydrofolate reductase NADPH2 (METFR), EC 1.5.1.20
   5-Methyltetrahydrofolate + Nicotinamide adenine dinucleotide phosphate ⇌ 2 proton + 5,10-Methylenetetrahydrofolate + Nicotinamide adenine dinucleotide phosphate - reduced  (cytoplasm)
   Genes: PSTA_RS08655

16. GTP 7, 8-8, 9-Dihydrolase (r0120), EC 3.5.4.16
   GTP + Water → Formamidopyrimidine nucleoside triphosphate  (cytoplasm)
   Genes: PSTA_RS11480

17. Formamidopyrimidine Nucleoside Triphosphate 7, 8-8, 9-Dihydrolase (r0775), EC 3.5.4.16
   Formamidopyrimidine nucleoside triphosphate + Water → 2,5-Diaminopyrimidine nucleoside triphosphate + Formate + proton  (cytoplasm)
   Genes: PSTA_RS11480

18. GTP 7, 8-8, 9-Dihydrolase (r0777), EC 3.5.4.16
   2,5-Diaminopyrimidine nucleoside triphosphate → 2,5-Diamino-6-(5-triphosphoryl-3,4-trihydroxy-2-oxopentyl)- amino-4-oxopyrimidine  (cytoplasm)
   Genes: PSTA_RS11480

19. 2-Amino-4-Hydroxy-6- (Erythro-1, 2, 3-Trihydroxypropyl) Dihydropteridine Triphosphate 7, 8-8, 9-Dihydrolase (r0708), EC 3.5.4.16
   7,8-dihydroneopterin 3-triphosphate(4-) + Water → 2,5-Diamino-6-(5-triphosphoryl-3,4-trihydroxy-2-oxopentyl)- amino-4-oxopyrimidine  (cytoplasm)
   Genes: PSTA_RS11480